Glycine, serine and threonine metabolism - Rahnella aquatilis CIP 78.65 = ATCC 33071
KEGG pathway raq00260
Organism: Rahnella aquatilis CIP 78.65 = ATCC 33071 (Prokaryotes > Bacteria > Enterobacteria > Rahnella)
Derived from the reference map by orthology, which does not show that the pathway is active here.
Class: Metabolism > Amino acid metabolism

Threonine biosynthesis, aspartate => homoserine => threonine (module M00018, complete in this genome)
1. L-Aspartate => 4-Phospho-L-aspartate. ATP + L-Aspartate <=> ADP + 4-Phospho-L-aspartate (R00480, EC 2.7.2.4). Catalysed by aspartate kinase: Rahaq2_4204; bifunctional aspartokinase / homoserine dehydrogenase 1: Rahaq2_3895; bifunctional aspartokinase / homoserine dehydrogenase 2: Rahaq2_4422.
2. 4-Phospho-L-aspartate => L-Aspartate 4-semialdehyde. L-Aspartate 4-semialdehyde + Orthophosphate + NADP+ <=> 4-Phospho-L-aspartate + NADPH + H+ (R02291, EC 1.2.1.11). Catalysed by aspartate-semialdehyde dehydrogenase: Rahaq2_0225.
3. L-Aspartate 4-semialdehyde <=> L-Homoserine. L-Homoserine + NAD+ <=> L-Aspartate 4-semialdehyde + NADH + H+ (R01773, EC 1.1.1.3). Catalysed by bifunctional aspartokinase / homoserine dehydrogenase 1: Rahaq2_3895; bifunctional aspartokinase / homoserine dehydrogenase 2: Rahaq2_4422. Alternatively: L-Homoserine + NADP+ <=> L-Aspartate 4-semialdehyde + NADPH + H+ (R01775, EC 1.1.1.3). Catalysed by bifunctional aspartokinase / homoserine dehydrogenase 1: Rahaq2_3895; bifunctional aspartokinase / homoserine dehydrogenase 2: Rahaq2_4422.
4. L-Homoserine => O-Phospho-L-homoserine. ATP + L-Homoserine <=> ADP + O-Phospho-L-homoserine (R01771, EC 2.7.1.39). Catalysed by homoserine kinase: Rahaq2_3894.
5. O-Phospho-L-homoserine => L-Threonine. O-Phospho-L-homoserine + H2O <=> L-Threonine + Orthophosphate (R01466, EC 4.2.3.1). Catalysed by threonine synthase: Rahaq2_3893.

Serine biosynthesis, glycerate-3P => serine (module M00020, complete in this genome)
1. 3-Phospho-D-glycerate <=> 3-Phosphonooxypyruvate. 3-Phospho-D-glycerate + NAD+ <=> 3-Phosphonooxypyruvate + NADH + H+ (R01513, EC 1.1.1.95). Catalysed by D-3-phosphoglycerate dehydrogenase / 2-oxoglutarate reductase: Rahaq2_3586.
2. 3-Phosphonooxypyruvate <=> O-Phospho-L-serine. O-Phospho-L-serine + 2-Oxoglutarate <=> 3-Phosphonooxypyruvate + L-Glutamate (R04173, EC 2.6.1.52). Catalysed by phosphoserine aminotransferase: Rahaq2_1562, Rahaq2_3295.
3. O-Phospho-L-serine => L-Serine. O-Phospho-L-serine + H2O <=> L-Serine + Orthophosphate (R00582, EC 3.1.3.3). Catalysed by phosphoserine phosphatase: Rahaq2_3914.

Betaine biosynthesis, choline => betaine (module M00555, complete in this genome)
1. Choline => Betaine aldehyde. Choline + Acceptor <=> Betaine aldehyde + Reduced acceptor (R01025, EC 1.1.99.1). Catalysed by choline dehydrogenase: Rahaq2_1449.
2. Betaine aldehyde => Betaine. Betaine aldehyde + NAD+ + H2O <=> Betaine + NADH + 2 H+ (R02565, EC 1.2.1.8). Catalysed by betaine-aldehyde dehydrogenase: Rahaq2_1448. Alternatively: Betaine aldehyde + NADP+ + H2O <=> Betaine + NADPH + 2 H+ (R02566, EC 1.2.1.8). Catalysed by betaine-aldehyde dehydrogenase: Rahaq2_1448.

Glycine cleavage system (module M00621, complete in this genome)
1. Glycine + Lipoylprotein <=> [Protein]-S8-aminomethyldihydrolipoyllysine + CO2 (R03425, EC 1.4.4.2). Catalysed by glycine cleavage system P protein (glycine dehydrogenase): Rahaq2_3575.
2. [Protein]-S8-aminomethyldihydrolipoyllysine + Tetrahydrofolate <=> Dihydrolipoylprotein + 5,10-Methylenetetrahydrofolate + Ammonia (R04125, EC 2.1.2.10). Catalysed by glycine cleavage system T protein (aminomethyltransferase): Rahaq2_3577.
3. Dihydrolipoylprotein => Lipoylprotein. Dihydrolipoylprotein + NAD+ <=> Lipoylprotein + NADH + H+ (R03815, EC 1.8.1.4). Catalysed by dihydrolipoyl dehydrogenase: Rahaq2_3799.
4. From the substrate of step 2: Glycine + Tetrahydrofolate => Ammonia + 5,10-Methylenetetrahydrofolate. Glycine + Tetrahydrofolate + NAD+ <=> 5,10-Methylenetetrahydrofolate + Ammonia + CO2 + NADH + H+ (R01221, EC 1.4.1.27). Catalysed by glycine cleavage system P protein (glycine dehydrogenase): Rahaq2_3575; dihydrolipoyl dehydrogenase: Rahaq2_3799; glycine cleavage system T protein (aminomethyltransferase): Rahaq2_3577; glycine cleavage system H protein: Rahaq2_3576.

Further reactions
L-Aspartate 4-semialdehyde => L-2,4-Diaminobutanoate. L-Glutamate + L-Aspartate 4-semialdehyde <=> 2-Oxoglutarate + L-2,4-Diaminobutanoate (R06977, EC 2.6.1.76). Catalysed by diaminobutyrate-2-oxoglutarate transaminase: Rahaq2_4836.
Glycine <=> L-Serine. 5,10-Methylenetetrahydrofolate + Glycine + H2O <=> Tetrahydrofolate + L-Serine (R00945, EC 2.1.2.1). Catalysed by glycine hydroxymethyltransferase: Rahaq2_1097.
L-Serine => Pyruvate. L-Serine <=> Pyruvate + Ammonia (R00220, EC 4.3.1.17, 4.3.1.19). Catalysed by L-serine dehydratase: Rahaq2_2919, Rahaq2_3953; threonine dehydratase: Rahaq2_4384.
L-2,4-Diaminobutanoate => 1,3-Diaminopropane. L-2,4-Diaminobutanoate <=> 1,3-Diaminopropane + CO2 (R07650, EC 4.1.1.86). Catalysed by L-2,4-diaminobutyrate decarboxylase: Rahaq2_4837.
L-Threonine <=> Glycine. L-Threonine <=> Glycine + Acetaldehyde (R00751, EC 4.1.2.48). Catalysed by threonine aldolase: Rahaq2_1491.
Glycine <=> L-2-Amino-3-oxobutanoic acid. Acetyl-CoA + Glycine <=> CoA + L-2-Amino-3-oxobutanoic acid (R00371, EC 2.3.1.29). Catalysed by glycine C-acetyltransferase: Rahaq2_4460.
Glycine <=> L-Allothreonine. L-Allothreonine <=> Glycine + Acetaldehyde (R06171, EC 4.1.2.48). Catalysed by threonine aldolase: Rahaq2_1491.
L-Allothreonine => L-2-Amino-3-oxobutanoic acid. L-Allothreonine + NADP+ <=> L-2-Amino-3-oxobutanoic acid + NADPH + H+ (R10851, EC 1.1.1.381). Catalysed by 3-hydroxy acid dehydrogenase / malonic semialdehyde reductase: Rahaq2_2300.
L-Threonine => 2-Oxobutanoate. L-Threonine <=> 2-Oxobutanoate + Ammonia (R00996, EC 4.3.1.19). Catalysed by threonine dehydratase: Rahaq2_4384.
L-Threonine => L-2-Amino-3-oxobutanoic acid. L-Threonine + NAD+ <=> L-2-Amino-3-oxobutanoic acid + NADH + H+ (R01465, EC 1.1.1.103). Catalysed by threonine 3-dehydrogenase: Rahaq2_4459.
L-Serine <=> D-Serine (R00589, EC 5.1.1.10). Catalysed by amino-acid racemase: Rahaq2_1206.
L-Serine => Phosphatidylserine. CDP-diacylglycerol + L-Serine <=> CMP + Phosphatidylserine (R01800, EC 2.7.8.8). Catalysed by CDP-diacylglycerol---serine O-phosphatidyltransferase: Rahaq2_0775.
L-Serine => L-Tryptophan. L-Serine + Indoleglycerol phosphate <=> L-Tryptophan + D-Glyceraldehyde 3-phosphate + H2O (R02722, EC 4.2.1.20). Catalysed by tryptophan synthase alpha chain: Rahaq2_2054; tryptophan synthase beta chain: Rahaq2_2055.
D-Glycerate <=> Hydroxypyruvate. D-Glycerate + NAD+ <=> Hydroxypyruvate + NADH + H+ (R01388, EC 1.1.1.81). Catalysed by glyoxylate/hydroxypyruvate/2-ketogluconate reductase: Rahaq2_0014; glyoxylate/hydroxypyruvate reductase: Rahaq2_1772.
D-Glycerate <=> Hydroxypyruvate. D-Glycerate + NADP+ <=> Hydroxypyruvate + NADPH + H+ (R01392, EC 1.1.1.79, 1.1.1.81). Catalysed by glyoxylate/hydroxypyruvate/2-ketogluconate reductase: Rahaq2_0014; glyoxylate/hydroxypyruvate reductase: Rahaq2_1772.
D-Glycerate => 2-Phospho-D-glycerate. D-Glycerate + ATP <=> 2-Phospho-D-glycerate + ADP (R08572, EC 2.7.1.165). Catalysed by glycerate 2-kinase: Rahaq2_0676.
2-Phospho-D-glycerate <=> 3-Phospho-D-glycerate (R01518, EC 5.4.2.11, 5.4.2.12). Catalysed by 2,3-bisphosphoglycerate-dependent phosphoglycerate mutase: Rahaq2_3154; 2,3-bisphosphoglycerate-independent phosphoglycerate mutase: Rahaq2_4454; 2,3-bisphosphoglycerate-dependent phosphoglycerate mutase: Rahaq2_0617, Rahaq2_3901.

Modules complete in this genome
Serine biosynthesis, glycerate-3P => serine (M00020)
Threonine biosynthesis, aspartate => homoserine => threonine (M00018)
Betaine biosynthesis, choline => betaine (M00555)
Glycine cleavage system (M00621)
